Organism: Dyella jiangningensis. Proteins placed by automatic annotation (unreviewed entries).

Member: D-alanine--D-alanine ligase (EC 6.3.2.4). Genes: ddl (CA260_17045, A0A328P0J7)
  2 D-alanine + ATP = D-alanyl-D-alanine + ADP + phosphate + H(+) [RHEA:11224]
Member: UDP-N-acetylmuramate dehydrogenase (EC 1.3.1.98). Genes: murB (CA260_13680, A0A328P163)
  UDP-N-acetyl-alpha-D-muramate + NADP(+) = UDP-N-acetyl-3-O-(1-carboxyvinyl)-alpha-D-glucosamine + NADPH + H(+) [RHEA:12248]
Member: UDP-N-acetylmuramoyl-L-alanine--D-glutamate ligase (EC 6.3.2.9); UDP-N-acetylmuramoyl-L-alanine--L-glutamate ligase (EC 6.3.2.53). Genes: murD2 (CA260_04370, A0A328P7R2)
  UDP-N-acetyl-alpha-D-muramoyl-L-alanine + D-glutamate + ATP = UDP-N-acetyl-alpha-D-muramoyl-L-alanyl-D-glutamate + ADP + phosphate + H(+) [RHEA:16429]
  UDP-N-acetyl-alpha-D-muramoyl-L-alanine + L-glutamate + ATP = UDP-N-acetyl-alpha-D-muramoyl-L-alanyl-L-glutamate + ADP + phosphate + H(+) [RHEA:58816]
Member: UDP-N-acetylglucosamine 1-carboxyvinyltransferase (EC 2.5.1.7). Genes: murA (CA260_04595, A0A023NU76)
  phosphoenolpyruvate + UDP-N-acetyl-alpha-D-glucosamine = UDP-N-acetyl-3-O-(1-carboxyvinyl)-alpha-D-glucosamine + phosphate [RHEA:18681]
Member: UDP-N-acetylmuramate--L-alanine ligase (EC 6.3.2.8). Genes: murC (CA260_17050, A0A328P0L4)
  UDP-N-acetyl-alpha-D-muramate + L-alanine + ATP = UDP-N-acetyl-alpha-D-muramoyl-L-alanine + ADP + phosphate + H(+) [RHEA:23372]
Member: UDP-N-acetylmuramoyl-L-alanyl-D-glutamate--2,6-diaminopimelate ligase (EC 6.3.2.13). Genes: murE (CA260_17075, A0A328P3A3)
  UDP-N-acetyl-alpha-D-muramoyl-L-alanyl-D-glutamate + meso-2,6-diaminopimelate + ATP = UDP-N-acetyl-alpha-D-muramoyl-L-alanyl-gamma-D-glutamyl-meso-2,6-diaminopimelate + ADP + phosphate + H(+) [RHEA:23676]
Member: peptidoglycan glycosyltransferase (EC 2.4.99.28). Genes: ftsW (CA260_17060, A0A328P0P1), CA260_12650 (A0A328P450), CA260_04450 (A0A328P4F2), mrdB (CA260_02320, A0A328P612), CA260_02760 (A0A328P694), mtgA (CA260_03615, A0A328P6R9)
  [GlcNAc-(1->4)-Mur2Ac(oyl-L-Ala-gamma-D-Glu-L-Lys-D-Ala-D-Ala)](n)-di-trans,octa-cis-undecaprenyl diphosphate + beta-D-GlcNAc-(1->4)-Mur2Ac(oyl-L-Ala-gamma-D-Glu-L-Lys-D-Ala-D-Ala)-di-trans,octa-cis-undecaprenyl diphosphate = [GlcNAc-(1->4)-Mur2Ac(oyl-L-Ala-gamma-D-Glu-L-Lys-D-Ala-D-Ala)](n+1)-di-trans,octa-cis-undecaprenyl diphosphate + di-trans,octa-cis-undecaprenyl diphosphate + H(+) [RHEA:23708]
Member: UDP-N-acetylmuramoyl-tripeptide--D-alanyl-D-alanine ligase (EC 6.3.2.10). Genes: murF (CA260_17070, A0A328P4U1)
  D-alanyl-D-alanine + UDP-N-acetyl-alpha-D-muramoyl-L-alanyl-gamma-D-glutamyl-meso-2,6-diaminopimelate + ATP = UDP-N-acetyl-alpha-D-muramoyl-L-alanyl-gamma-D-glutamyl-meso-2,6-diaminopimeloyl-D-alanyl-D-alanine + ADP + phosphate + H(+) [RHEA:28374]
Member: phospho-N-acetylmuramoyl-pentapeptide-transferase (EC 2.7.8.13). Genes: mraY (CA260_17065, A0A328P3A4)
  UDP-N-acetyl-alpha-D-muramoyl-L-alanyl-gamma-D-glutamyl-meso-2,6-diaminopimeloyl-D-alanyl-D-alanine + di-trans,octa-cis-undecaprenyl phosphate = di-trans,octa-cis-undecaprenyl diphospho-N-acetyl-alpha-D-muramoyl-L-alanyl-D-glutamyl-meso-2,6-diaminopimeloyl-D-alanyl-D-alanine + UMP [RHEA:28386]
Member: undecaprenyldiphospho-muramoylpentapeptide beta-N-acetylglucosaminyltransferase (EC 2.4.1.227). Genes: murG (CA260_17055, A0A328P161)
  di-trans,octa-cis-undecaprenyl diphospho-N-acetyl-alpha-D-muramoyl-L-alanyl-D-glutamyl-meso-2,6-diaminopimeloyl-D-alanyl-D-alanine + UDP-N-acetyl-alpha-D-glucosamine = di-trans,octa-cis-undecaprenyl diphospho-[N-acetyl-alpha-D-glucosaminyl-(1->4)]-N-acetyl-alpha-D-muramoyl-L-alanyl-D-glutamyl-meso-2,6-diaminopimeloyl-D-alanyl-D-alanine + UDP + H(+) [RHEA:31227]
Member: UDP-N-acetyl-alpha-D-muramoyl-L-alanyl-L-glutamate epimerase (EC 5.1.1.23). Genes: murL (CA260_04365, A0A328PA83)
  UDP-N-acetyl-alpha-D-muramoyl-L-alanyl-L-glutamate + ATP + H2O = UDP-N-acetyl-alpha-D-muramoyl-L-alanyl-D-glutamate + AMP + diphosphate + H(+) [RHEA:58812]
Other members. Genes: murJ (CA260_13995, A0A328P2K7), ftsI (CA260_17080, A0A328P685), mrdA (CA260_02315, A0A328P7I9), CA260_02335 (A0A328P8A8)

Pathway: peptidoglycan biosynthesis (cell wall biogenesis) in Dyella jiangningensis.
